MapMan bin: Protein translocation > chloroplast > outer envelope insertion system
Species: Olea europaea
Database: MapMan bin assignment (PLAZA 5.0)
Identifier: 23.1.1
Parent bin: Protein translocation > chloroplast
Child terms with annotated genes: Protein translocation > chloroplast > outer envelope insertion system > chaperone (AKR2) (2)

Protein translocation > chloroplast > outer envelope insertion system > chaperone (AKR2) (2):
- Oeu008893.2
- Oeu033124.1
